Organism: Cristinia sonorae. Proteins placed by automatic annotation (unreviewed entries).

Sub-pathway: 2-hydroxy-3-oxobutyl phosphate from D-ribulose 5-phosphate
Step 1 of 1: 3,4-dihydroxy-2-butanone-4-phosphate synthase (EC 4.1.99.12). Genes: BXZ70DRAFT_1005366 (A0A8K0XSE1)
  D-ribulose 5-phosphate = (2S)-2-hydroxy-3-oxobutyl phosphate + formate + H(+) [RHEA:18457]

Sub-pathway: riboflavin from 2-hydroxy-3-oxobutyl phosphate and 5-amino-6-(D-ribitylamino)uracil
Step 1 of 2: 6,7-dimethyl-8-ribityllumazine synthase (EC 2.5.1.78). Genes: BXZ70DRAFT_973884 (A0A8K0ULR0)
  (2S)-2-hydroxy-3-oxobutyl phosphate + 5-amino-6-(D-ribitylamino)uracil = 6,7-dimethyl-8-(1-D-ribityl)lumazine + phosphate + 2 H2O + H(+) [RHEA:26152]

Pathway: riboflavin biosynthesis (cofactor biosynthesis) in Cristinia sonorae.
